One subsystem of AGORA2 Enterococcus faecium ERR2221332, a genome-scale metabolic model of Enterococcus faecium ERR2221332, version 2.01: 11 reactions and 12 genes.

reaction | equation | compartment | EC | gene rule | PMID
adenylsuccinate lyase | N6-(1,2-Dicarboxyethyl)-AMP ⇌ AMP + Fumarate | cytosol | 4.3.2.2 | ERR2221332.contigs.RAST.CDS.1108 | -
adenylosuccinate lyase | (S)-2-[5-Amino-1-(5-phospho-D-ribosyl)imidazole-4-carboxamido]succinate ⇌ 5-Amino-1-(5-Phospho-D-ribosyl)imidazole-4-carboxamide + Fumarate | cytosol | 4.3.2.2 | ERR2221332.contigs.RAST.CDS.1108 | -
Phosphoribosylaminoimidazolecarboxamide Formyltransferase | 10-Formyltetrahydrofolate + 5-Amino-1-(5-Phospho-D-ribosyl)imidazole-4-carboxamide ⇌ 5-Formamido-1-(5-phospho-D-ribosyl)imidazole-4-carboxamide + 5,6,7,8-Tetrahydrofolate | cytosol | 2.1.2.3 | ERR2221332.contigs.RAST.CDS.1099 and ERR2221332.contigs.RAST.CDS.1099 | -
IMP Cyclohydrolase | H2O + IMP ⇌ 5-Formamido-1-(5-phospho-D-ribosyl)imidazole-4-carboxamide | cytosol | 2.1.2.3, 3.5.4.10 | ERR2221332.contigs.RAST.CDS.1099 and ERR2221332.contigs.RAST.CDS.1099 | -
Glutamine Phosphoribosyldiphosphate Amidotransferase | L-glutamine + H2O + 5-Phospho-alpha-D-ribose 1-diphosphate → L-glutamate + Diphosphate + 5-Phospho-beta-D-ribosylamine | cytosol | 2.4.2.14 | ERR2221332.contigs.RAST.CDS.1102 | -
phosphoribosylglycinamide synthetase | ATP + Glycine + 5-Phospho-beta-D-ribosylamine → ADP + N1-(5-Phospho-D-ribosyl)glycinamide + H+ + phosphate | cytosol | 6.3.4.13 | ERR2221332.contigs.RAST.CDS.1098 | -
phosphoribosylglycinamide formyltransferase, irreversible | 10-Formyltetrahydrofolate + N1-(5-Phospho-D-ribosyl)glycinamide → N2-Formyl-N1-(5-phospho-D-ribosyl)glycinamide + H+ + 5,6,7,8-Tetrahydrofolate | cytosol | 2.1.2.2 | ERR2221332.contigs.RAST.CDS.1100 | -
Phosphoribosylformylglycinamidine Synthase | ATP + N2-Formyl-N1-(5-phospho-D-ribosyl)glycinamide + L-glutamine + H2O → ADP + 2-(Formamido)-N1-(5-phospho-D-ribosyl)acetamidine + L-glutamate + H+ + phosphate | cytosol | 6.3.5.3 | ERR2221332.contigs.RAST.CDS.1104 and ERR2221332.contigs.RAST.CDS.1105 and ERR2221332.contigs.RAST.CDS.1103 | -
phosphoribosylaminoimidazole synthase | ATP + 2-(Formamido)-N1-(5-phospho-D-ribosyl)acetamidine → ADP + 5-amino-1-(5-phospho-D-ribosyl)imidazole + 2 H+ + phosphate | cytosol | 6.3.3.1 | ERR2221332.contigs.RAST.CDS.1101 | -
Phosphoribosylaminoimidazole carboxylase | 5-amino-1-(5-phospho-D-ribosyl)imidazole + ATP + Bicarbonate → 5-amino-1-(5-phospho-D-ribosyl)imidazole-4-carboxylate + ADP + H+ + phosphate | cytosol | 4.1.1.21 | ERR2221332.contigs.RAST.CDS.1109 and ERR2221332.contigs.RAST.CDS.1110 | -
phosphoribosylaminoimidazolesuccinocarboxamide synthase | 5-amino-1-(5-phospho-D-ribosyl)imidazole-4-carboxylate + L-aspartate + ATP → (S)-2-[5-Amino-1-(5-phospho-D-ribosyl)imidazole-4-carboxamido]succinate + ADP + H+ + phosphate | cytosol | 6.3.2.6 | ERR2221332.contigs.RAST.CDS.1106 | -

Genes: ERR2221332.contigs.RAST.CDS.1108, ERR2221332.contigs.RAST.CDS.1099, ERR2221332.contigs.RAST.CDS.1109, ERR2221332.contigs.RAST.CDS.1110, ERR2221332.contigs.RAST.CDS.1100, ERR2221332.contigs.RAST.CDS.1102, ERR2221332.contigs.RAST.CDS.1098, ERR2221332.contigs.RAST.CDS.1101, ERR2221332.contigs.RAST.CDS.1106, ERR2221332.contigs.RAST.CDS.1104, ERR2221332.contigs.RAST.CDS.1105, ERR2221332.contigs.RAST.CDS.1103

Subsystem: Purine synthesis